Organism: Rattus norvegicus (translated from human by orthology)

Regulation collected from pathway and interaction resources:
- Tyk2 acts on [this gene product] [HINT, HPRD, InnateDB, PhosphoPoint; PMID 11309383, 14500680]
- Rgs4 (Regulator of G protein signaling 4) inhibits [this gene product] [HPRD, Wang; PMID 11297424]
- Signalling regulators without a cited paper, each activates [this gene product]: Il5 [Wang]; Pex2 [Cui2007, Wang]
- Foxp3 regulates transcription of [this gene product] [HTRIdb; PMID 20554955]
- Nfkb1 induces transcription of [this gene product] [RegNetwork, TRED, TRRUST, DoRothEA confidence A; PMID 11502209]
- Nr1i2 (Nuclear receptor subfamily 1 group I member 2) induces transcription of [this gene product] [TRRUST, DoRothEA confidence D; PMID 19703903]
- Ppara (Peroxisome proliferator-activated receptor alpha) represses transcription of [this gene product] [ExTRI, GEREDB, NTNU.Curated; PMID 11171098]
- Rela induces transcription of [this gene product] [TRRUST, DoRothEA confidence D; PMID 11502209]
- Binding partners, no direction known: Arrb1 [BioGRID, InnateDB, Lit-BM-17; PMID 11729201, 16709866]

Target: Ptafr
Identifier: P46002
Protein name: Platelet-activating factor receptor